EMBL GEMs Reichenbachiella faecimaris DSM 26133: genome-scale metabolic model of Reichenbachiella faecimaris DSM 26133
Built automatically with CarveMe from the RefSeq genome (Machado et al. 2018, PMID 30192979).

The model has 1485 reactions, 1095 metabolites and 632 genes. Metabolites by compartment: cytosol 777, periplasm 170, extracellular space 148.
The model file names no subsystems; reactions are grouped by the subsystem or pathway that their identifiers have in BiGG, VMH, KEGG or MetaCyc, so a group may be only a fragment of its pathway.

Subsystems (reactions, genes):
- Exchange and demand reactions: 148, 0
- Cell Envelope Biosynthesis: 119, 40
- Cofactor and Prosthetic Group Biosynthesis: 117, 103
- Transport, Inner Membrane: 92, 20
- Nucleotide Salvage Pathway: 91, 46
- Glycerophospholipid metabolism: 87, 14
- Alternate Carbon Metabolism: 76, 71
- Transport, Outer Membrane Porin: 73, 5
- Transport: 56, 30
- Membrane Lipid Metabolism: 47, 23
- Transport, extracellular: 33, 17
- Murein Recycling: 31, 16
- Inorganic Ion Transport and Metabolism: 23, 12
- Purine and Pyrimidine Biosynthesis: 22, 19
- Valine, leucine, and isoleucine metabolism: 20, 17
- Arginine and proline metabolism: 20, 20
- Tyrosine, Tryptophan, and Phenylalanine Metabolism: 20, 22
- Methionine Metabolism: 19, 11
- Glycolysis / Gluconeogenesis: 19, 26
- Lysine metabolism: 16, 8
- Transport, Outer Membrane: 15, 8
- Histidine metabolism: 15, 16
- Oxidative Phosphorylation: 14, 13
- Threonine and Lysine Metabolism: 13, 17
- Reactions with no subsystem: 13, 12
- Cysteine Metabolism: 12, 20
- Folate Metabolism: 12, 10
- Murein Biosynthesis: 12, 6
- Citric Acid Cycle: 11, 16
- Pentose phosphate pathway: 11, 11
- Amino acids and related molecules: 10, 6
- 4 hydroxyphenylacetate catabolism: 8, 5
- Alanine and Aspartate Metabolism: 8, 12
- Nitrogen metabolism: 8, 4
- Glycine and Serine Metabolism: 8, 10
- Amino Acid Metabolism: 7, 8
- Galactose metabolism: 6, 3
- Lipids: 6, 5
- Xylan Metabolism: 6, 3
- Glutamate metabolism: 6, 9
- Anaplerotic Reactions: 6, 8
- Tyrosine metabolism: 5, 4
- Aromatic Compounds Degradation, B Ketoadipate pathway: 5, 1
- Valine, leucine and isoleucine degradation: 5, 3
- NAD Metabolism: 5, 2
- Vitamins and Cofactor Biosynthesis: 4, 3
- Nucleotide Metabolism: 4, 4
- TCA cycle: 4, 7
- Sulfur metabolism: 4, 2
- Methylglyoxal Metabolism: 4, 4
- Pyrimidine metabolism: 4, 3
- Central Metabolism: 4, 6
- Fatty Acid Degradation: 3, 4
- Riboflavin metabolism: 3, 3
- Butanoate metabolism: 3, 3
- Nucleotides and nucleic acids: 3, 2
- Starch and sucrose metabolism: 3, 4
- Other Amino Acid Metabolism: 3, 2
- Fatty acid activation: 3, 3
- Glycine, serine, alanine, and threonine metabolism: 3, 2
- Pyruvate metabolism: 2, 1
- Propanoate metabolism: 2, 3
- Nucleotides: 2, 3
- Redox Metabolism: 2, 3
- Tryptophan metabolism: 2, 2
- Glycine, serine and threonine metabolism: 2, 1
- Alternate Carbon and Nitrogen source, Amines and Polyamines Metabolism: 2, 2
- Aromatic Compound degradation: 2, 1
- Membrane bioenergetics: 2, 1
- Pyrimidine catabolism: 2, 1
- Wood Ljungadhl Pathway: 2, 1
- Respiratory chain: 2, 3
- Glucan Metabolism: 2, 2
- Glyoxylate and dicarboxylate metabolism: 2, 4
- Laminarine Metabolism: 2, 2
- Biomass and maintenance functions: 2, 3
- Gluconeogenesis: 2, 1
- Respiration: 2, 1
- Ubiquinone and other terpenoid-quinone biosynthesis: 1, 1
- Benzoate degradation: 1, 1
- Urea cycle and metabolism of amino groups: 1, 1
- Aminosugars metabolism: 1, 0
- Carbohydrate Metabolism: 1, 0
- Coenzymes and prosthetic groups: 1, 1
- IMP Biosynthesis: 1, 2
- Carbohydrates and related molecules: 1, 2
- Starch metabolism: 1, 1
- Phenylalanine, tyrosine and tryptophan biosynthesis: 1, 2
- Purine metabolism: 1, 1
- Lysine biosynthesis: 1, 1
- Folate biosynthesis: 1, 2
- UTP/CTP de novo Synthesis: 1, 1
- Phenylacetyl-CoA pathway: 1, 3
- Fatty Acid Metabolism: 1, 0
- Fructose and mannose metabolism: 1, 1
- Methane metabolism: 1, 2
- Energy Metabolism: 1, 0
- Photosynthesis: 1, 0
- Glycolysis: 1, 2
- One carbon pool by folate: 1, 2
- Membrane Metabolism: 1, 0
- Glycerolipid metabolism: 1, 3
- Glycogen Metabolism: 1, 1
- Calvin cycle/Pentose phosphate pathway: 1, 0
- Terpenoid backbone biosynthesis: 1, 1
- Inositol phosphate metabolism: 1, 1
- 1 2 Propanediol Catabolism: 1, 0
- Other: 1, 0
- Nitrite metabolism: 1, 1
- Glutathione metabolism: 1, 0
- Aromatic Acid Breakdown: 1, 2
- Phenylalanine metabolism: 1, 0
- Vitamin B6 metabolism: 1, 1
- Pyridoxine Metabolism: 1, 1
- Alternate Carbon source: 1, 0
- Alanine, aspartate and glutamate metabolism: 1, 1
- SUCC transport: 1, 1
- Phosphate and sulfur: 1, 0
- Cofactor and Prosthetic Group Metabolism: 1, 2

Biomass reaction Biomass reaction: 0.000215957 10-Formyltetrahydrofolate + 0.497466 L-Alanine + 0.000215957 S-Adenosyl-L-methionine + 0.286451 L-Arginine + 0.233442 L-Asparagine + 0.233442 L-Aspartate + 52.4155 ATP + 0.00504062 Calcium + 0.00504062 Chloride + 0.000557809 Coenzyme A + 9.68419e-05 Co2+ + 0.129292 CTP + 0.000686609 Cu2+ + 0.0886878 L-Cysteine + 0.0253397 DATP + 0.0261638 DCTP + 0.0261638 DGTP + 0.0253397 DTTP + 0.000215957 Flavin adenine dinucleotide oxidized + 0.00650293 Fe2+ + 0.00756142 Fe3+ + 0.254849 L-Glutamine + 0.254849 L-Glutamate + 0.59329 Glycine + 0.208303 GTP + 47.0666 H2O + 0.0917461 L-Histidine + 0.281354 L-Isoleucine + 0.189029 Potassium + 0.436303 L-Leucine + 0.332324 L-Lysine + 0.148832 L-Methionine + 0.00840103 Magnesium + 0.000215957 5,10-Methylenetetrahydrofolate + 0.000669178 Mn2+ + 9.68419e-05 Menaquinol 8 + 0.00177318 Nicotinamide adenine dinucleotide + 0.000432883 Nicotinamide adenine dinucleotide phosphate + 0.179414 L-Phenylalanine + 0.214074 L-Proline + 0.000215957 Pyridoxal 5'-phosphate + 0.000215957 Riboflavin + 0.208977 L-Serine + 0.004201 Sulfate + 0.000215957 5,6,7,8-Tetrahydrofolate + 0.000215957 Thiamine diphosphate + 0.245675 L-Threonine + 0.0550478 L-Tryptophan + 0.133541 L-Tyrosine + 0.0968419 Undecaprenyl-diphospho-N-acetylmuramoyl-(N-acetylglucosamine)-L-ala-D-glu-meso-2,6-diaminopimeloyl-D-ala-D-ala + 0.139553 UTP + 0.409798 L-Valine + 0.000330231 Zinc => 52.2462 ADP + 52.2462 H+ + 52.242 Phosphate + 0.749462 Diphosphate